Organism: Cucumis sativus
Source: MapMan bin assignment (MapMan store resource 536)

MPP10 module (3):
csav3_1g000640, csav3_4g010040, csav3_5g024730

Factor (1):
csav3_2g032850

Factor (1):
csav3_7g029310

Factor (2):
csav3_7g024290, csav3_2g009570

Factor (1):
csav3_7g001920

Factor (1):
csav3_6g013520

Factor (1):
csav3_6g021640

UtpA module (3):
csav3_4g004170 csav3_7g028370 csav3_4g035140

UtpB module (6):
csav3_1g037130, csav3_6g048920, csav3_2g016400, csav3_6g040110, csav3_2g009090, csav3_4g001370

UtpC module (3):
csav3_5g013180, csav3_5g036970, csav3_6g008550

Factor (1):
csav3_7g025330

Factor (1):
csav3_6g033830

Factor (1):
csav3_7g003080

Factor (1):
csav3_5g039540

Factor (1):
csav3_4g031200

MapMan bin: Protein biosynthesis > ribosome biogenesis > small ribosomal subunit (SSU) > SSU processome > pre-40S ribosomal subunit nuclear assembly
Identifier: 17.1.3.2.1
Parent bin: Protein biosynthesis > ribosome biogenesis > small ribosomal subunit (SSU) > SSU processome
Child terms with annotated genes: Protein biosynthesis > ribosome biogenesis > small ribosomal subunit (SSU) > SSU processome > pre-40S ribosomal subunit nuclear assembly > MPP10 module (3); Protein biosynthesis > ribosome biogenesis > small ribosomal subunit (SSU) > SSU processome > pre-40S ribosomal subunit nuclear assembly > assembly factor (UTP7) (1); Protein biosynthesis > ribosome biogenesis > small ribosomal subunit (SSU) > SSU processome > pre-40S ribosomal subunit nuclear assembly > assembly factor (UTP14) (1); Protein biosynthesis > ribosome biogenesis > small ribosomal subunit (SSU) > SSU processome > pre-40S ribosomal subunit nuclear assembly > assembly factor (UTP11) (2); Protein biosynthesis > ribosome biogenesis > small ribosomal subunit (SSU) > SSU processome > pre-40S ribosomal subunit nuclear assembly > assembly factor (NOC4) (1); Protein biosynthesis > ribosome biogenesis > small ribosomal subunit (SSU) > SSU processome > pre-40S ribosomal subunit nuclear assembly > assembly factor (SWA3/RH36) (1); Protein biosynthesis > ribosome biogenesis > small ribosomal subunit (SSU) > SSU processome > pre-40S ribosomal subunit nuclear assembly > assembly factor (FAP7/AAK6) (1); Protein biosynthesis > ribosome biogenesis > small ribosomal subunit (SSU) > SSU processome > pre-40S ribosomal subunit nuclear assembly > UtpA module (3); Protein biosynthesis > ribosome biogenesis > small ribosomal subunit (SSU) > SSU processome > pre-40S ribosomal subunit nuclear assembly > UtpB module (6); Protein biosynthesis > ribosome biogenesis > small ribosomal subunit (SSU) > SSU processome > pre-40S ribosomal subunit nuclear assembly > UtpC module (3); Protein biosynthesis > ribosome biogenesis > small ribosomal subunit (SSU) > SSU processome > pre-40S ribosomal subunit nuclear assembly > assembly factor (ENP1) (1); Protein biosynthesis > ribosome biogenesis > small ribosomal subunit (SSU) > SSU processome > pre-40S ribosomal subunit nuclear assembly > assembly factor (UTP2/NOP14) (1); Protein biosynthesis > ribosome biogenesis > small ribosomal subunit (SSU) > SSU processome > pre-40S ribosomal subunit nuclear assembly > assembly factor (Sof1) (1); Protein biosynthesis > ribosome biogenesis > small ribosomal subunit (SSU) > SSU processome > pre-40S ribosomal subunit nuclear assembly > assembly factor (Rrp9/YAO1) (1); Protein biosynthesis > ribosome biogenesis > small ribosomal subunit (SSU) > SSU processome > pre-40S ribosomal subunit nuclear assembly > assembly factor (RRP5) (1)
